Lanosterol biosynthesis in Piedraia hortae CBS 480.64

Class: Terpene metabolism. Proteins placed by automatic annotation (unreviewed entries).

Sub-pathway: lanosterol from farnesyl diphosphate
Step 1 of 3: squalene synthase (EC 2.5.1.21). Genes: K470DRAFT_210704 (A0A6A7C7X3)
  2 (2E,6E)-farnesyl diphosphate + NADPH + H(+) = squalene + 2 diphosphate + NADP(+) [RHEA:32295]
  2 (2E,6E)-farnesyl diphosphate + NADH + H(+) = squalene + 2 diphosphate + NAD(+) [RHEA:32299]
Step 2 of 3: squalene monooxygenase (EC 1.14.14.17). Genes: K470DRAFT_269005 (A0A6A7C6N0)
  squalene + reduced [NADPH--hemoprotein reductase] + O2 = (S)-2,3-epoxysqualene + oxidized [NADPH--hemoprotein reductase] + H2O + H(+) [RHEA:25282]
